RNA biosynthesis > RNA polymerase II-dependent transcription > transcription co-activation > MEDIATOR complex > head module > component MED30
Brassica oleracea, MapMan bin assignment (PLAZA 5.0)

Identifier: 15.3.4.4.1.10
Parent bin: RNA biosynthesis > RNA polymerase II-dependent transcription > transcription co-activation > MEDIATOR complex > head module

Genes assigned to this bin (2):
- BolC3t18550H
- BolC9t53848H
